AGORA2 Pseudoxanthomonas mexicana CCH9 G4, a genome-scale metabolic model of Pseudoxanthomonas mexicana CCH9 G4: subsystems with one or two reactions
Reactions are grouped by the subsystem they have in other AGORA2 strains.

- 3-hydroxypropanoyl-CoA(4-) <=> H2O + acryloyl-CoA(4-) in the cytoplasm. 3-Hydroxypropionyl-CoA hydro-lyase, encoded by AX730_RS04965 or AX730_RS08910 or AX730_RS11410.
Subsystem: Carbon fixation pathways in prokaryotes

- 4-nitrophenyl phosphate(2-) + H2O => H+ + phosphate + 4-Hydroxynitrobenzene, p-Nitrophenol in the cytoplasm. 4-Nitrophenyl phosphate phosphohydrolase (EC 3.1.3.1, 3.1.3.2, 3.1.3.41), encoded by AX730_RS01085 or AX730_RS10215.
- Benzamide + H2O => benzoate + Ammonium in the cytoplasm. Acylamide aminohydrolase (EC 3.5.1.4), encoded by AX730_RS11495 or AX730_RS01955.
Subsystem: Aminobenzoate degradation

- L-Arabinono-1,4-lactone + H2O <=> L-Arabinonate + H+ in the cytoplasm. L-Arabinono-1,4-lactone lactonohydrolase (EC 3.1.1.15), encoded by AX730_RS02340.
Subsystem: Ascorbate and aldarate metabolism

- Adenine + 5-Phospho-alpha-D-ribose 1-diphosphate => AMP + Diphosphate in the cytoplasm. Adenine Phosphoribosyltransferase (EC 2.4.2.7, 2.4.2.8), encoded by AX730_RS00925.
- 5-Phospho-alpha-D-ribose 1-diphosphate + uracil => Diphosphate + UMP in the cytoplasm. uracil phosphoribosyltransferase (EC 2.4.2.9), encoded by unknown gene and AX730_RS01430.
Subsystem: Nucleotide salvage pathway

- Benzamide [extracellular] <=> Benzamide [periplasm]. Benzamide diffusion extracellular to periplasm, no gene assigned.
Subsystem: Transport, extracellular

- dTTP + D-Glucose 1-phosphate + H+ => dTDP-glucose(2-) + Diphosphate in the cytoplasm. Glucose-1-Phosphate Thymidylyltransferase (EC 2.7.7.24), encoded by AX730_RS02065.
- dTDP-glucose(2-) => dTDP-4-dehydro-6-deoxy-alpha-D-glucose(2-) + H2O in the cytoplasm. DTDPglucose 4, 6-Dehydratase (EC 4.2.1.46), encoded by AX730_RS02060.
Subsystem: Nucleotide sugar metabolism

- L-Glutamyl-tRNA(Glu) + H+ + NADPH => L-Glutamate 1-semialdehyde + NADP+ + tRNA (Glu) in the cytoplasm. glutamyl-tRNA reductase (EC 1.2.1.70), encoded by AX730_RS04360.
- ATP + L-glutamate + tRNA (Glu) => AMP + L-Glutamyl-tRNA(Glu) + Diphosphate in the cytoplasm. Glutamyl-tRNA synthetase (EC 6.1.1.17), encoded by AX730_RS08465.
Subsystem: tRNA Charging

- GTP + H2O => 7,8-dihydroneopterin 3-triphosphate(4-) + Formate + H+ in the cytoplasm. GTP Cyclohydrolase I (EC 3.5.4.16), encoded by AX730_RS16080 or AX730_RS10545.
- 4a-hydroxytetrahydrobiopterin => 6,7-dihydrobiopterin + H2O in the cytoplasm. Tetrahydrobiopterin-4A-Carbinolamine Dehydratase, encoded by AX730_RS11545.
Subsystem: Tetrahydrobiopterin metabolism

- CO2 + H2O <=> H+ + Bicarbonate in the cytoplasm. Carboxylic Acid Dissociation (EC 4.2.1.1), encoded by AX730_RS11140.
Subsystem: Miscellaneous

- ATP [cytoplasm] + H2O [cytoplasm] + potassium [periplasm] => ADP [cytoplasm] + H+ [periplasm] + potassium [cytoplasm] + phosphate [cytoplasm]. H+/K+ Gastric/Non-Gastric P-ATPase And ABC ATPase, periplasmatic (EC 3.6.3.10, 3.6.3.12), no gene assigned.
- 2 H+ [periplasm] + NADH [cytoplasm] + NADP+ [cytoplasm] => 2 H+ [cytoplasm] + NAD+ [cytoplasm] + NADPH [cytoplasm]. NAD(P) transhydrogenase, periplasmatic (EC 1.6.1.1), no gene assigned.
Subsystem: Drug metabolism

- H2O + Isochorismate => 2,3-Dihydro-2,3-dihydroxybenzoate + Pyruvate in the cytoplasm. isochorismatase (EC 3.3.2.1), encoded by AX730_RS13870.
Subsystem: Biosynthesis of siderophore group nonribosomal peptides

- Menaquinol 8 [cytoplasm] + 2 Nitric oxide [periplasm] <=> H2O [periplasm] + Menaquinone 8 [cytoplasm] + Nitrous oxide [periplasm]. Nitrous-oxide:(acceptor) oxidoreductase (NO-forming), periplasmatic, no gene assigned.
- H2O + Nitric oxide + Oxidized azurin <=> 2 H+ + Nitrite + Reduced azurin in the cytoplasm. Reduced azurin oxygen oxidoreductase, encoded by AX730_RS02440.
Subsystem: Nitrogen metabolism

- 5-Oxo-4,5-dihydrofuran-2-acetate + H2O => 3-Oxoadipate + H+ in the cytoplasm. 3-oxoadipate enol-lactone hydrolase (EC 3.1.1.24), encoded by AX730_RS00910.
Subsystem: Benzoate degradation

- H2O + Diphosphate => H+ + 2 phosphate in the cytoplasm. Inorganic Diphosphatase (EC 3.6.1.1), encoded by AX730_RS01450 or AX730_RS06940.
Subsystem: Oxidative phosphorylation

- NADP+ + Protein dithiol <=> H+ + NADPH + Protein disulfide in the cytoplasm. NADPH protein-disulfide oxidoreductase, encoded by AX730_RS05135.
- H2O + Peptide-L-methionine + Oxidized thioredoxin <=> Peptide-L-methionine (R)-S-oxide + Reduced thioredoxin in the cytoplasm. Peptide-methionine thioredoxin-disulfide S-oxidoreductase, encoded by AX730_RS12475.
Subsystem: Others